# celecoxib pharmacokinetics pathway

Organism: Chinchilla lanigera
Source: Rat Genome Database Pathway Ontology annotations
Evidence codes: ISO sequence orthology

The pathway of processing - absorption, distribution, metabolism or elimination of celecoxib - a selective inhibitor of cyclooxygenase 2 used for the treatment of osteoarthritis and rheumatoid arthritis. Genetic variations can result in changes in the availability of the drug.

Genes annotated directly (2):
- Ptgs1 (prostaglandin-endoperoxide synthase 1): ISO from SMPDB
- Ptgs2 (prostaglandin-endoperoxide synthase 2): ISO from SMPDB

Identifier: PW:0000762
Parent terms: is a celecoxib drug pathway
